# O-Antigen nucleotide sugar biosynthesis - Fructilactobacillus myrtifloralis
KEGG pathway fmt00541
Organism: Fructilactobacillus myrtifloralis (Prokaryotes > Bacteria > Bacilli > Fructilactobacillus)
Genes are placed on KEGG's reference pathway by orthology. The organism may not use every step.
Only part of this genome's gene assignments is listed here.
Class: Metabolism > Glycan biosynthesis and metabolism

Reactions
D-Glucose 1-phosphate <=> UDP-glucose. UTP + D-Glucose 1-phosphate <=> Diphosphate + UDP-glucose (R00289, EC 2.7.7.9). Catalysed by UTP--glucose-1-phosphate uridylyltransferase: galU (M3M35_05255).
N-Acetyl-alpha-D-glucosamine 1-phosphate => UDP-N-acetyl-alpha-D-glucosamine. UTP + N-Acetyl-alpha-D-glucosamine 1-phosphate <=> Diphosphate + UDP-N-acetyl-alpha-D-glucosamine (R00416, EC 2.7.7.23). Catalysed by bifunctional UDP-N-acetylglucosamine pyrophosphorylase / glucosamine-1-phosphate N-acetyltransferase: glmU (M3M35_06080).
